Pathway: Polyketide sugar unit biosynthesis - Leeuwenhoekiella palythoae
KEGG pathway lpal00523
Organism: Leeuwenhoekiella palythoae (Prokaryotes > Bacteria > Bacteroidota > Leeuwenhoekiella)
Genes are placed on KEGG's reference pathway by orthology. The organism may not use every step.
Only part of this genome's gene assignments is listed here.
Class: Metabolism > Metabolism of terpenoids and polyketides

## dTDP-L-Rha biosynthesis, Glc-1P => dTDP-L-Rha (module M00793, complete in this genome)
Step 1: D-Glucose 1-phosphate => dTDP-glucose. dTTP + D-Glucose 1-phosphate <=> Diphosphate + dTDP-glucose (R02328, EC 2.7.7.24). Catalysed by glucose-1-phosphate thymidylyltransferase: rfbA (LDL79_02825), LDL79_06890.
Step 2: dTDP-glucose => dTDP-4-oxo-6-deoxy-D-glucose. dTDP-glucose <=> dTDP-4-oxo-6-deoxy-D-glucose + H2O (R06513, EC 4.2.1.46). Catalysed by dTDP-glucose 4,6-dehydratase: rfbB (LDL79_02835).
Step 3: dTDP-4-oxo-6-deoxy-D-glucose <=> dTDP-4-dehydro-beta-L-rhamnose (R06514, EC 5.1.3.13). Catalysed by dTDP-4-dehydrorhamnose 3,5-epimerase: rfbC (LDL79_02820).
Step 4: dTDP-4-dehydro-beta-L-rhamnose => dTDP-L-rhamnose. dTDP-L-rhamnose + NADP+ <=> dTDP-4-dehydro-beta-L-rhamnose + NADPH + H+ (R02777, EC 1.1.1.133). Catalysed by dTDP-4-dehydrorhamnose reductase: rfbD (LDL79_02830).

## Modules complete in this genome
- dTDP-L-Rha biosynthesis, Glc-1P => dTDP-L-Rha (M00793)
